Lipoic acid metabolism - Thermus oshimai
KEGG pathway tos00785
Organism: Thermus oshimai (Prokaryotes > Bacteria > Deinococcota > Thermus)
Genes are placed on KEGG's reference pathway by orthology. The organism may not use every step.
Class: Metabolism > Metabolism of cofactors and vitamins

[Pyruvate oxidation, pyruvate => acetyl-CoA (module M00307, complete in this genome)]
(1) Pyruvate + Thiamin diphosphate => 2-(alpha-Hydroxyethyl)thiamine diphosphate. Pyruvate + Thiamin diphosphate <=> 2-(alpha-Hydroxyethyl)thiamine diphosphate + CO2 (R00014, EC 1.2.4.1). Catalysed by pyruvate dehydrogenase E1 component subunit alpha: Theos_0949; pyruvate dehydrogenase E1 component subunit beta: Theos_0948; pyruvate dehydrogenase E1 component: Theos_2159.
(2) 2-(alpha-Hydroxyethyl)thiamine diphosphate + Enzyme N6-(lipoyl)lysine <=> [Dihydrolipoyllysine-residue acetyltransferase] S-acetyldihydrolipoyllysine + Thiamin diphosphate (R03270, EC 1.2.4.1). Catalysed by pyruvate dehydrogenase E1 component subunit alpha: Theos_0949; pyruvate dehydrogenase E1 component subunit beta: Theos_0948; pyruvate dehydrogenase E1 component: Theos_2159.
(3) [Dihydrolipoyllysine-residue acetyltransferase] S-acetyldihydrolipoyllysine => Acetyl-CoA + Enzyme N6-(dihydrolipoyl)lysine. Acetyl-CoA + Enzyme N6-(dihydrolipoyl)lysine <=> CoA + [Dihydrolipoyllysine-residue acetyltransferase] S-acetyldihydrolipoyllysine (R02569, EC 2.3.1.12). Catalysed by pyruvate dehydrogenase E2 component (dihydrolipoyllysine-residue acetyltransferase): Theos_2160.
Alternative to steps 1-3: Pyruvate => Acetyl-CoA. Pyruvate + CoA + NAD+ <=> Acetyl-CoA + CO2 + NADH + H+ (R00209, EC 1.2.1.104). Catalysed by pyruvate dehydrogenase E1 component subunit alpha: Theos_0949; pyruvate dehydrogenase E1 component subunit beta: Theos_0948; pyruvate dehydrogenase E1 component: Theos_2159; dihydrolipoyl dehydrogenase: Theos_0131, Theos_2095; pyruvate dehydrogenase E2 component (dihydrolipoyllysine-residue acetyltransferase): Theos_2160. Alternatively: 2 Reduced ferredoxin + Acetyl-CoA + CO2 + 2 H+ <=> 2 Oxidized ferredoxin + Pyruvate + CoA (R01196, EC 1.2.7.1). Catalysed by pyruvate-ferredoxin/flavodoxin oxidoreductase: Theos_1518. Alternatively: Pyruvate + CoA + Oxidized flavodoxin <=> Acetyl-CoA + CO2 + Reduced flavodoxin (R10866, EC 1.2.8.1). Catalysed by pyruvate-ferredoxin/flavodoxin oxidoreductase: Theos_1518.
(4) Enzyme N6-(dihydrolipoyl)lysine <=> Enzyme N6-(lipoyl)lysine. Enzyme N6-(dihydrolipoyl)lysine + NAD+ <=> Enzyme N6-(lipoyl)lysine + NADH + H+ (R07618, EC 1.8.1.4). Catalysed by dihydrolipoyl dehydrogenase: Theos_0131, Theos_2095.

[Lipoic acid biosynthesis, plants and bacteria, octanoyl-ACP => dihydrolipoyl-E2/H (module M00881, complete in this genome)]
(1) Octanoyl-[acp] => [Lipoyl-carrier protein E2]-N6-octanoyl-L-lysine. Octanoyl-[acp] + Lipoyl-carrier protein E2 <=> [Lipoyl-carrier protein E2]-N6-octanoyl-L-lysine + Acyl-carrier protein (R12427, EC 2.3.1.181). Catalysed by lipoyl(octanoyl) transferase: Theos_2091.
(2) [Lipoyl-carrier protein E2]-N6-octanoyl-L-lysine => Enzyme N6-(dihydrolipoyl)lysine. [Lipoyl-carrier protein E2]-N6-octanoyl-L-lysine + [Fe-S] cluster scaffold protein carrying a [4Fe-4S]2+ cluster + 2 S-Adenosyl-L-methionine + 2 Reduced [2Fe-2S] ferredoxin + 8 H+ <=> Enzyme N6-(dihydrolipoyl)lysine + [Fe-S] cluster scaffold protein + 2 Hydrogen sulfide + 4 Fe2+ + 2 L-Methionine + 2 5'-Deoxyadenosine + 2 Oxidized [2Fe-2S] ferredoxin (R12423, EC 2.8.1.8). Catalysed by lipoyl synthase: Theos_2092.
(3) From the substrate of step 1: Octanoyl-[acp] => [Glycine cleavage system H]-N6-octanoyl-L-lysine. Octanoyl-[acp] + Glycine cleavage system H <=> [Glycine cleavage system H]-N6-octanoyl-L-lysine + Acyl-carrier protein (R12428, EC 2.3.1.181). Catalysed by lipoyl(octanoyl) transferase: Theos_2091.
(4) [Glycine cleavage system H]-N6-octanoyl-L-lysine => Dihydrolipoylprotein. [Glycine cleavage system H]-N6-octanoyl-L-lysine + [Fe-S] cluster scaffold protein carrying a [4Fe-4S]2+ cluster + 2 S-Adenosyl-L-methionine + 2 Reduced [2Fe-2S] ferredoxin + 8 H+ <=> Dihydrolipoylprotein + [Fe-S] cluster scaffold protein + 2 Hydrogen sulfide + 4 Fe2+ + 2 L-Methionine + 2 5'-Deoxyadenosine + 2 Oxidized [2Fe-2S] ferredoxin (R12424, EC 2.8.1.8). Catalysed by lipoyl synthase: Theos_2092.

[Glycine cleavage system (module M00621, complete in this genome)]
(1) Glycine + Lipoylprotein <=> [Protein]-S8-aminomethyldihydrolipoyllysine + CO2 (R03425, EC 1.4.4.2). Catalysed by glycine cleavage system P protein (glycine dehydrogenase) subunit 1: Theos_0746; glycine cleavage system P protein (glycine dehydrogenase) subunit 2: Theos_0747.
(2) [Protein]-S8-aminomethyldihydrolipoyllysine + Tetrahydrofolate <=> Dihydrolipoylprotein + 5,10-Methylenetetrahydrofolate + Ammonia (R04125, EC 2.1.2.10). Catalysed by glycine cleavage system T protein (aminomethyltransferase): Theos_0744.
(3) Dihydrolipoylprotein <=> Lipoylprotein. Dihydrolipoylprotein + NAD+ <=> Lipoylprotein + NADH + H+ (R03815, EC 1.8.1.4). Catalysed by dihydrolipoyl dehydrogenase: Theos_0131, Theos_2095.
(4) From the substrate of step 2: Glycine + Tetrahydrofolate => Ammonia + 5,10-Methylenetetrahydrofolate. Glycine + Tetrahydrofolate + NAD+ <=> 5,10-Methylenetetrahydrofolate + Ammonia + CO2 + NADH + H+ (R01221, EC 1.4.1.27). Catalysed by glycine cleavage system P protein (glycine dehydrogenase) subunit 1: Theos_0746; glycine cleavage system P protein (glycine dehydrogenase) subunit 2: Theos_0747; dihydrolipoyl dehydrogenase: Theos_0131, Theos_2095; glycine cleavage system T protein (aminomethyltransferase): Theos_0744; glycine cleavage system H protein: Theos_0745.

[Further reactions]
Links Enzyme N6-(dihydrolipoyl)lysine + 2-Methylpropanoyl-CoA and [Dihydrolipoyllysine-residue (2-methylpropanoyl)transferase] S-(2-methylpropanoyl)dihydrolipoyllysine. 2-Methylpropanoyl-CoA + Enzyme N6-(dihydrolipoyl)lysine <=> CoA + [Dihydrolipoyllysine-residue (2-methylpropanoyl)transferase] S-(2-methylpropanoyl)dihydrolipoyllysine (R02662, EC 2.3.1.168). Catalysed by 2-oxoisovalerate dehydrogenase E2 component (dihydrolipoyl transacylase): Theos_2096.
Links Enzyme N6-(dihydrolipoyl)lysine + (S)-2-Methylbutanoyl-CoA and [Dihydrolipoyllysine-residue (2-methylpropanoyl)transferase] S-(2-methylbutanoyl)dihydrolipoyllysine. (S)-2-Methylbutanoyl-CoA + Enzyme N6-(dihydrolipoyl)lysine <=> CoA + [Dihydrolipoyllysine-residue (2-methylpropanoyl)transferase] S-(2-methylbutanoyl)dihydrolipoyllysine (R03174, EC 2.3.1.168). Catalysed by 2-oxoisovalerate dehydrogenase E2 component (dihydrolipoyl transacylase): Theos_2096.
Links Enzyme N6-(dihydrolipoyl)lysine + 3-Methylbutanoyl-CoA and [Dihydrolipoyllysine-residue (2-methylpropanoyl)transferase] S-(3-methylbutanoyl)dihydrolipoyllysine. 3-Methylbutanoyl-CoA + Enzyme N6-(dihydrolipoyl)lysine <=> CoA + [Dihydrolipoyllysine-residue (2-methylpropanoyl)transferase] S-(3-methylbutanoyl)dihydrolipoyllysine (R04097, EC 2.3.1.168). Catalysed by 2-oxoisovalerate dehydrogenase E2 component (dihydrolipoyl transacylase): Theos_2096.
2-Oxoglutarate + Thiamin diphosphate => 3-Carboxy-1-hydroxypropyl-ThPP. 2-Oxoglutarate + Thiamin diphosphate <=> 3-Carboxy-1-hydroxypropyl-ThPP + CO2 (R00621, EC 1.2.4.2). Catalysed by 2-oxoglutarate dehydrogenase E1 component: Theos_0133.
3-Carboxy-1-hydroxypropyl-ThPP + Enzyme N6-(lipoyl)lysine <=> [Dihydrolipoyllysine-residue succinyltransferase] S-succinyldihydrolipoyllysine + Thiamin diphosphate (R03316, EC 1.2.4.2). Catalysed by 2-oxoglutarate dehydrogenase E1 component: Theos_0133.
Links Thiamin diphosphate + 3-Methyl-2-oxobutanoic acid and 2-Methyl-1-hydroxypropyl-ThPP. 3-Methyl-2-oxobutanoic acid + Thiamin diphosphate <=> 2-Methyl-1-hydroxypropyl-ThPP + CO2 (R07599, EC 1.2.4.4). Catalysed by 2-oxoisovalerate dehydrogenase E1 component subunit alpha: Theos_2100; 2-oxoisovalerate dehydrogenase E1 component subunit beta: Theos_2099.
Links 2-Methyl-1-hydroxypropyl-ThPP + Enzyme N6-(lipoyl)lysine and Thiamin diphosphate + [Dihydrolipoyllysine-residue (2-methylpropanoyl)transferase] S-(2-methylpropanoyl)dihydrolipoyllysine. 2-Methyl-1-hydroxypropyl-ThPP + Enzyme N6-(lipoyl)lysine <=> [Dihydrolipoyllysine-residue (2-methylpropanoyl)transferase] S-(2-methylpropanoyl)dihydrolipoyllysine + Thiamin diphosphate (R07600, EC 1.2.4.4). Catalysed by 2-oxoisovalerate dehydrogenase E1 component subunit alpha: Theos_2100; 2-oxoisovalerate dehydrogenase E1 component subunit beta: Theos_2099.
Links Thiamin diphosphate + 4-Methyl-2-oxopentanoate and 3-Methyl-1-hydroxybutyl-ThPP. 4-Methyl-2-oxopentanoate + Thiamin diphosphate <=> 3-Methyl-1-hydroxybutyl-ThPP + CO2 (R07601, EC 1.2.4.4). Catalysed by 2-oxoisovalerate dehydrogenase E1 component subunit alpha: Theos_2100; 2-oxoisovalerate dehydrogenase E1 component subunit beta: Theos_2099.
Links 3-Methyl-1-hydroxybutyl-ThPP + Enzyme N6-(lipoyl)lysine and Thiamin diphosphate + [Dihydrolipoyllysine-residue (2-methylpropanoyl)transferase] S-(3-methylbutanoyl)dihydrolipoyllysine. 3-Methyl-1-hydroxybutyl-ThPP + Enzyme N6-(lipoyl)lysine <=> [Dihydrolipoyllysine-residue (2-methylpropanoyl)transferase] S-(3-methylbutanoyl)dihydrolipoyllysine + Thiamin diphosphate (R07602, EC 1.2.4.4). Catalysed by 2-oxoisovalerate dehydrogenase E1 component subunit alpha: Theos_2100; 2-oxoisovalerate dehydrogenase E1 component subunit beta: Theos_2099.
Links Thiamin diphosphate + (S)-3-Methyl-2-oxopentanoic acid and 2-Methyl-1-hydroxybutyl-ThPP. (S)-3-Methyl-2-oxopentanoic acid + Thiamin diphosphate <=> 2-Methyl-1-hydroxybutyl-ThPP + CO2 (R07603, EC 1.2.4.4). Catalysed by 2-oxoisovalerate dehydrogenase E1 component subunit alpha: Theos_2100; 2-oxoisovalerate dehydrogenase E1 component subunit beta: Theos_2099.
Links 2-Methyl-1-hydroxybutyl-ThPP + Enzyme N6-(lipoyl)lysine and Thiamin diphosphate + [Dihydrolipoyllysine-residue (2-methylpropanoyl)transferase] S-(2-methylbutanoyl)dihydrolipoyllysine. 2-Methyl-1-hydroxybutyl-ThPP + Enzyme N6-(lipoyl)lysine <=> [Dihydrolipoyllysine-residue (2-methylpropanoyl)transferase] S-(2-methylbutanoyl)dihydrolipoyllysine + Thiamin diphosphate (R07604, EC 1.2.4.4). Catalysed by 2-oxoisovalerate dehydrogenase E1 component subunit alpha: Theos_2100; 2-oxoisovalerate dehydrogenase E1 component subunit beta: Theos_2099.
[Dihydrolipoyllysine-residue succinyltransferase] S-glutaryldihydrolipoyllysine => Enzyme N6-(dihydrolipoyl)lysine + Glutaryl-CoA. Glutaryl-CoA + Enzyme N6-(dihydrolipoyl)lysine <=> CoA + [Dihydrolipoyllysine-residue succinyltransferase] S-glutaryldihydrolipoyllysine (R02571, EC 2.3.1.61). Catalysed by 2-oxoglutarate dehydrogenase E2 component (dihydrolipoamide succinyltransferase): Theos_0132.
[Dihydrolipoyllysine-residue succinyltransferase] S-succinyldihydrolipoyllysine => Succinyl-CoA + Enzyme N6-(dihydrolipoyl)lysine. Succinyl-CoA + Enzyme N6-(dihydrolipoyl)lysine <=> CoA + [Dihydrolipoyllysine-residue succinyltransferase] S-succinyldihydrolipoyllysine (R02570, EC 2.3.1.61). Catalysed by 2-oxoglutarate dehydrogenase E2 component (dihydrolipoamide succinyltransferase): Theos_0132.

[Modules complete in this genome]
Glycine cleavage system (M00621)
Pyruvate oxidation, pyruvate => acetyl-CoA (M00307)
Lipoic acid biosynthesis, plants and bacteria, octanoyl-ACP => dihydrolipoyl-E2/H (M00881)
